Homologous recombination - Fusobacterium gonidiaformans
KEGG pathway fgo03440
Organism: Fusobacterium gonidiaformans (Prokaryotes > Bacteria > Fusobacteriota > Fusobacterium)
Projected from a reference pathway through KEGG orthologs, so not all of it need apply to this organism.
Class: Genetic Information Processing > Replication and repair

Genes
* recJ (C4N16_04420): single-stranded-DNA-specific exonuclease RecJ [K07462; EC 3.1.-.-]
* recJ (C4N16_07510): single-stranded-DNA-specific exonuclease RecJ [K07462; EC 3.1.-.-]
* C4N16_06380: single-stranded DNA-binding protein [K03111]
* C4N16_01455: DNA replication and repair protein RecF [K03629]
* recO (C4N16_08300): DNA repair protein RecO [K03584]
* C4N16_00035: recombination protein RecR [K06187]
* recA (C4N16_01215): recombinase RecA [K03553]
* ruvA (C4N16_06955): Holliday junction branch migration protein RuvA [K03550]
* C4N16_02730: Holliday junction branch migration DNA helicase RuvB [K03551; EC 5.6.2.4]
* C4N16_07075: crossover junction endodeoxyribonuclease RuvC [K01159; EC 3.1.21.10]
* C4N16_02605: DNA helicase RecG [K03655; EC 5.6.2.4]
* C4N16_05635: ATP-dependent DNA helicase RecG [K03655; EC 5.6.2.4]
* C4N16_07800: DNA polymerase III subunit alpha [K02337; EC 2.7.7.7]
* polC (C4N16_03410): PolC-type DNA polymerase III [K03763; EC 2.7.7.7]
* C4N16_06165: DNA polymerase III subunit beta [K02338; EC 2.7.7.7]
* dnaN (C4N16_06740): DNA polymerase III subunit beta [K02338; EC 2.7.7.7]
* C4N16_04590: DNA polymerase III subunit gamma/tau [K02343; EC 2.7.7.7]
* C4N16_00370: hypothetical protein [K02340; EC 2.7.7.7]
* C4N16_01065: ATPase [K02341; EC 2.7.7.7]
* priA (C4N16_04150): primosomal protein N' [K04066; EC 5.6.2.4]
